# Chloroalkane and chloroalkene degradation - Jeotgalibaca arthritidis
KEGG pathway jar00625
Organism: Jeotgalibaca arthritidis (Prokaryotes > Bacteria > Bacilli > Jeotgalibaca)
Genes are placed on KEGG's reference pathway by orthology. The organism may not use every step.
Class: Metabolism > Xenobiotics biodegradation and metabolism

[Reactions]
* Chloroacetic acid => Glycolate. Chloroacetic acid + H2O <=> Glycolate + Hydrochloric acid (R05287, EC 3.8.1.2). Catalysed by 2-haloacid dehalogenase: G7057_06715.
* trans-3-Chloro-2-propene-1-ol => trans-3-Chloroallyl aldehyde. trans-3-Chloro-2-propene-1-ol + NAD+ <=> trans-3-Chloroallyl aldehyde + NADH + H+ (R05233, EC 1.1.1.1). Catalysed by acetaldehyde dehydrogenase / alcohol dehydrogenase: adhE (G7057_10110); alcohol dehydrogenase, propanol-preferring: G7057_00280.
* cis-3-Chloro-2-propene-1-ol => cis-3-Chloroallyl aldehyde. cis-3-Chloro-2-propene-1-ol + NAD+ <=> cis-3-Chloroallyl aldehyde + NADH + H+ (R05234, EC 1.1.1.1). Catalysed by acetaldehyde dehydrogenase / alcohol dehydrogenase: adhE; alcohol dehydrogenase, propanol-preferring: G7057_00280.
